Organism: Terricaulis silvestris 0127 4, genome GCF_009792355.1 (Alphaproteobacteria); 9 of 12 orthologous groups of one pathway present.

- AtpA, FoF1-type ATP synthase, alpha subunit (COG0056; EC 7.1.2.2): DSM104635_RS18620 (WP_158767667.1, 511 aa)
- AtpD, FoF1-type ATP synthase, beta subunit (COG0055; EC 7.1.2.2): DSM104635_RS18600 (WP_158767657.1, 474 aa)
- AtpG, FoF1-type ATP synthase, gamma subunit (COG0224; EC 7.1.2.2): DSM104635_RS18615 (WP_158767665.1, 292 aa)
- AtpH, FoF1-type ATP synthase, delta subunit (COG0712; EC 7.1.2.2): DSM104635_RS18625 (WP_158767668.1, 186 aa)
- AtpC, FoF1-type ATP synthase, epsilon subunit (COG0355; EC 7.1.2.2): DSM104635_RS18585 (WP_158767654.1, 133 aa)
- AtpB, FoF1-type ATP synthase, membrane subunit a (COG0356; EC 7.1.2.2): DSM104635_RS13030 (WP_158766618.1, 257 aa)
- AtpF, FoF1-type ATP synthase, membrane subunit b or b' (COG0711; EC 7.1.2.2): DSM104635_RS13040 (WP_158766620.1, 185 aa), DSM104635_RS13045 (WP_158766621.1, 162 aa)
- AtpE, FoF1-type ATP synthase, membrane subunit c/Archaeal/vacuolar-type H+-ATPase, subunit K (COG0636; EC 7.1.2.2): DSM104635_RS13035 (WP_158766619.1, 74 aa)
- AtpZ, FoF1-type ATP synthase AtpZ/Atp1/AtpQ subunit, putative Ca2+/Mg2+ transporter (COG5336; EC 7.1.2.2): DSM104635_RS13025 (WP_158766617.1, 111 aa)
Not found in this genome: AtpI (COG3312), Atp1 (COG5756), AtpR (COG5757)

Pathway or system: FoF1-type ATP synthase.
